# Base excision repair - Grimontia kaedaensis
KEGG pathway gkd03410
Organism: Grimontia kaedaensis (Prokaryotes > Bacteria > other Gammaproteobacteria > Grimontia)
Projected from a reference pathway through KEGG orthologs, so not all of it need apply to this organism.
Class: Genetic Information Processing > Replication and repair

[Genes]
* nth (K6Q96_11965): endonuclease III [K10773; EC 3.2.2.-, 4.2.99.18]
* ung (K6Q96_14265): uracil-DNA glycosylase [K03648; EC 3.2.2.27]
* mutY (K6Q96_02290): A/G-specific adenine glycosylase [K03575; EC 3.2.2.31]
* mutM (K6Q96_00650): bifunctional DNA-formamidopyrimidine glycosylase/DNA-(apurinic or apyrimidinic site) lyase [K10563; EC 3.2.2.23, 4.2.99.18]
* K6Q96_07935: 3-methyladenine DNA glycosylase 2 [K01247; EC 3.2.2.21]
* K6Q96_20840: helix-turn-helix domain-containing protein [K13529; EC 3.2.2.21]
* K6Q96_06095: DNA-3-methyladenine glycosylase I [K01246; EC 3.2.2.20]
* xthA (K6Q96_12595): exodeoxyribonuclease III [K01142; EC 3.1.11.2]
* nfo (K6Q96_14270): deoxyribonuclease IV [K01151; EC 3.1.21.2]
* polA (K6Q96_16310): DNA polymerase I [K02335; EC 2.7.7.7]
* recJ (K6Q96_14205): single-stranded-DNA-specific exonuclease RecJ [K07462; EC 3.1.-.-]
* ligA (K6Q96_03800): NAD-dependent DNA ligase LigA [K01972; EC 6.5.1.2]
